Amino acid metabolism > glutamate group amino acid biosynthesis > glutamate-derived amino acids > arginine > arginine and ornithine transporter (BAC)
Cucumis sativus, MapMan bin assignment (MapMan store resource 536)

Identifier: 4.1.1.2.5
Parent bin: Amino acid metabolism > glutamate group amino acid biosynthesis > glutamate-derived amino acids > arginine

Genes assigned to this bin (1):
- csav3_1g012450
